3-hydroxypropionate/4-hydroxyb cycle

Organism: Mus musculus
Source: MouseCyc (gene list; steps from MetaCyc)
The source copy stores no step order; order and directions below are inferred from shared metabolites.

Reactions in order:
1. 3-oxopropanoate + NADPH + H+ => 3-hydroxypropanoate + NADP+ (EC 1.1.1.298; RXN-8974)
   follows step 17
2. 3-hydroxypropanoate + ATP + coenzyme A => 3-hydroxypropanoyl-CoA + AMP + diphosphate (EC 6.2.1.36; RXN-9086)
3. 3-hydroxypropanoyl-CoA <=> acryloyl-CoA + H2O (EC 4.2.1.116; RXN-6383)
4. acryloyl-CoA + NADPH + H+ => propanoyl-CoA + NADP+ (EC 1.3.1.84; RXN-9087)
5. ATP + propanoyl-CoA + hydrogen carbonate <=> H+ + (S)-methylmalonyl-CoA + phosphate + ADP (EC 6.4.1.3; PROPIONYL-COA-CARBOXY-RXN)
6. (S)-methylmalonyl-CoA => (R)-methylmalonyl-CoA (EC 5.1.99.1; METHYLMALONYL-COA-EPIM-RXN)
7. (R)-methylmalonyl-CoA <=> succinyl-CoA (EC 5.4.99.2; METHYLMALONYL-COA-MUT-RXN)
8. succinyl-CoA + NADPH + H+ => succinate semialdehyde + NADP+ + coenzyme A (EC 1.2.1.76; RXN-8891)
9. H+ + NADPH + succinate semialdehyde => NADP+ + 4-hydroxybutanoate (EC 1.1.1; RXN-11002)
10. 4-hydroxybutanoate + ATP + coenzyme A => 4-hydroxybutanoyl-CoA + AMP + diphosphate (EC 6.2.1.40; RXN-9092)
11. 4-hydroxybutanoyl-CoA => crotonyl-CoA + H2O (EC 4.2.1.120; RXN-8890)
12. H2O + crotonyl-CoA <=> (S)-3-hydroxybutanoyl-CoA (EC 4.2.1.150; RXN-11667)
13. (S)-3-hydroxybutanoyl-CoA + NAD+ <=> acetoacetyl-CoA + NADH + H+ (EC 1.1.1.35; RXN-11662)
14. acetoacetyl-CoA + coenzyme A <=> 2 acetyl-CoA (EC 2.3.1.16, 2.3.1.9; ACETYL-COA-ACETYLTRANSFER-RXN)
15. a [biotin carboxyl-carrier-protein dimer]-N6-biotinyl-L-lysine + hydrogen carbonate + ATP => phosphate + a [carboxyl-carrier protein dimer]-N6-carboxybiotinyl-L-lysine + ADP + H+ (EC 6.3.4.14; BIOTIN-CARBOXYL-RXN)
   follows step 16
16. acetyl-CoA + a [carboxyl-carrier protein dimer]-N6-carboxybiotinyl-L-lysine => malonyl-CoA + a [biotin carboxyl-carrier-protein dimer]-N6-biotinyl-L-lysine (EC 2.1.3.15; RXN0-5055)
   follows step 14
17. malonyl-CoA + NADPH + H+ <=> 3-oxopropanoate + coenzyme A + NADP+ (EC 1.2.1.75; RXN-8963)
18. hydrogen carbonate + H+ <=> CO2 + H2O (EC 4.2.1.1; RXN0-5224)

Genes (12): Pccb, Pcca, Mcee, Mmut, Acacb, Acaca, Echs1, Hadha, Ehhadh, Hadh, Acat1, Acat2

Identifier: PWY-5789
Synonyms: 3-hydroxypropanoate/4-hydroxybutanate cycle,3-HP/4-HB cycle,3-hydroxypropionate/4-hydroxybutyrate cycle
Pathway class: Autotrophic CO2 Fixation
Expected taxonomic range: Crenarchaeota
